A KEGG organism pathway
Organism: Aciduricibacillus chroicocephali (Prokaryotes > Bacteria > Bacilli > Aciduricibacillus)
Derived from the reference map by orthology, which does not show that the pathway is active here.
Only part of this genome's gene assignments is listed here.

[Genes]
ligA (QR721_03510): (GenBank) NAD-dependent DNA ligase LigA [K01972; EC 6.5.1.2]
polA (QR721_08935): (GenBank) DNA polymerase I [K02335; EC 2.7.7.7]
pcrA (QR721_03505): (GenBank) DNA helicase PcrA [K03657; EC 5.6.2.4]
uvrA (QR721_10000): excinuclease ABC subunit A [K03701]
uvrB (QR721_10005): excinuclease ABC subunit B [K03702]
uvrC (QR721_08755): excinuclease ABC subunit C [K03703]
mfd (QR721_00300): (GenBank) transcription-repair coupling factor [K03723; EC 5.6.2.4]

Name of this pathway: Nucleotide excision repair - Aciduricibacillus chroicocephali
KEGG pathway achp03420
Class: Genetic Information Processing > Replication and repair
